MapMan bin: Phytohormone action > abscisic acid > biosynthesis > neoxanthin biosynthesis cofactor (NXD1)
Species: Glycine max
Database: MapMan bin assignment (MapMan store resource 533)
Identifier: 11.1.1.3
Parent bin: Phytohormone action > abscisic acid > biosynthesis

Genes assigned to this bin (1):
- LOC100306249 (protein NEOXANTHIN-DEFICIENT 1)
